Organism: Amycolatopsis camponoti. Proteins placed by automatic annotation (unreviewed entries).

Sub-pathway: D-xylulose 5-phosphate from L-arabinose (bacterial route)
Step 1 of 3: L-arabinose isomerase (EC 5.3.1.4). Genes: araA (AA23TX_03803, A0A6I8LP47)
  beta-L-arabinopyranose = L-ribulose [RHEA:14821]
Step 2 of 3: ribulokinase (EC 2.7.1.16). Genes: araB (AA23TX_03801, A0A6I8LP38)
  D-ribulose + ATP = D-ribulose 5-phosphate + ADP + H(+) [RHEA:17601]
  L-ribulose + ATP = L-ribulose 5-phosphate + ADP + H(+) [RHEA:22072]

Pathway: L-arabinose degradation via L-ribulose (carbohydrate degradation) in Amycolatopsis camponoti.
